Heme synthesis in Streptococcus danieliae NM51 B2 22
Subsystem of AGORA2 Streptococcus danieliae NM51 B2 22, a genome-scale metabolic model of Streptococcus danieliae NM51 B2 22, version 2.01. It holds 5 reactions and 5 genes.

reaction | equation | compartment | EC | gene rule | PMID
Coproporphyrinogen Oxidase (O2 Required) | Coproporphyrinogen III + 2 H+ + O2 → 2 CO2 + 2 H2O + Protoporphyrinogen IX | cytosol | 1.3.3.3 | Streptococcus_danieliae_NM51_B2_22.RAST.CDS.603 | -
glutamate-1-semialdehyde aminotransferase | L-Glutamate 1-semialdehyde ⇌ 5-Amino-4-oxopentanoate | cytosol | 5.4.3.8 | Streptococcus_danieliae_NM51_B2_22.RAST.CDS.542 | -
Porphobilinogen Synthase | 2 5-Amino-4-oxopentanoate → 2 H2O + H+ + Porphobilinogen | cytosol | 4.2.1.24 | Streptococcus_danieliae_NM51_B2_22.RAST.CDS.543 | -
Hydroxymethylbilane Synthase | H2O + 4 Porphobilinogen → Hydroxymethylbilane + 4 Ammonium | cytosol | 2.5.1.61, 4.3.1.8 | Streptococcus_danieliae_NM51_B2_22.RAST.CDS.545 | -
Uroporphyrinogen-Iii Synthase | Hydroxymethylbilane → H2O + Uroporphyrinogen III | cytosol | 4.2.1.75 | Streptococcus_danieliae_NM51_B2_22.RAST.CDS.556 | -

Genes: Streptococcus_danieliae_NM51_B2_22.RAST.CDS.603, Streptococcus_danieliae_NM51_B2_22.RAST.CDS.542, Streptococcus_danieliae_NM51_B2_22.RAST.CDS.545, Streptococcus_danieliae_NM51_B2_22.RAST.CDS.543, Streptococcus_danieliae_NM51_B2_22.RAST.CDS.556